FAD biosynthesis in Pedobacter cryoconitis

Class: Cofactor biosynthesis. Proteins placed by automatic annotation (unreviewed entries).

Sub-pathway: FAD from FMN
Step 1 of 1: FAD synthase (EC 2.7.7.2); riboflavin kinase (EC 2.7.1.26). Genes: AY601_4853 (A0A127VK19)
  FMN + ATP + H(+) = FAD + diphosphate [RHEA:17237]
  riboflavin + ATP = FMN + ADP + H(+) [RHEA:14357]
